MapMan bin: Phytohormone action > signalling peptides > NCRP (non-cysteine-rich-peptide) category > CLE-peptide activity
Species: Zea mays
Database: MapMan bin assignment (PLAZA 5.0)
Identifier: 11.10.1.10
Parent bin: Phytohormone action > signalling peptides > NCRP (non-cysteine-rich-peptide) category
Child terms with annotated genes: Phytohormone action > signalling peptides > NCRP (non-cysteine-rich-peptide) category > CLE-peptide activity > CLE-precursor polypeptide (29)

Phytohormone action > signalling peptides > NCRP (non-cysteine-rich-peptide) category > CLE-peptide activity > CLE-precursor polypeptide (29):
LOC100216662, LOC100274733, LOC100274909, LOC100275872, LOC100277301, LOC100277693, LOC100277806, LOC100278406, LOC100278900, LOC103626129, LOC103626378, LOC103629600, LOC109940321, LOC109945319, LOC109945323, LOC111589273, LOC115072888, Zm00001eb011360, Zm00001eb017840, Zm00001eb053590, Zm00001eb079890, Zm00001eb119950, Zm00001eb152870, Zm00001eb212680, Zm00001eb292810,
Zm00001eb292820, Zm00001eb370780, Zm00001eb383370, Zm00001eb383380
